Xylan degradation in Thraustotheca clavata

Class: Glycan degradation. Proteins placed by automatic annotation (unreviewed entries).

Other members. Genes: THRCLA_11941 (A0A0A7CMT8), THRCLA_03492 (A0A1W0ACZ7)
